GMP biosynthesis in Enterococcus ureasiticus

Class: Purine metabolism. Proteins placed by automatic annotation (unreviewed entries).

Sub-pathway: GMP from XMP (L-Gln route)
Step 1 of 1: GMP synthase (glutamine-hydrolyzing) (EC 6.3.5.2). Genes: guaA (BCR21_07930, A0A1E5GHE9)
  XMP + L-glutamine + ATP + H2O = GMP + L-glutamate + AMP + diphosphate + 2 H(+) [RHEA:11680]
